# Protein biosynthesis > ribosome biogenesis > large ribosomal subunit (LSU) > LSU processome > pre-60S ribosomal subunit nuclear assembly

Organism: Triticum turgidum
Source: MapMan bin assignment (PLAZA 5.0)

Protein biosynthesis > ribosome biogenesis > large ribosomal subunit (LSU) > LSU processome > pre-60S ribosomal subunit nuclear assembly > assembly factor (SSF1) (2):
TRITD4Bv1G093590, TRITD4Av1G085820

Protein biosynthesis > ribosome biogenesis > large ribosomal subunit (LSU) > LSU processome > pre-60S ribosomal subunit nuclear assembly > PES-BOP1-WDR12 (PeBoW) complex (6):
TRITD4Bv1G010550, TRITD2Av1G060380, TRITD2Bv1G070950, TRITD5Bv1G187270, TRITD5Av1G194400, TRITD4Av1G195450

Protein biosynthesis > ribosome biogenesis > large ribosomal subunit (LSU) > LSU processome > pre-60S ribosomal subunit nuclear assembly > ARPF2-ARRS1 assembly complex (6):
TRITD1Bv1G022350, TRITD5Av1G213380, TRITD5Bv1G127320, TRITD5Bv1G209070, TRITD6Av1G023590, TRITD6Bv1G032480

Protein biosynthesis > ribosome biogenesis > large ribosomal subunit (LSU) > LSU processome > pre-60S ribosomal subunit nuclear assembly > assembly factor (NLE) (2):
TRITD1Av1G230480, TRITD1Bv1G228760

Protein biosynthesis > ribosome biogenesis > large ribosomal subunit (LSU) > LSU processome > pre-60S ribosomal subunit nuclear assembly > assembly factor (RID3) (2):
TRITD7Av1G199340 TRITD7Bv1G146770

Protein biosynthesis > ribosome biogenesis > large ribosomal subunit (LSU) > LSU processome > pre-60S ribosomal subunit nuclear assembly > regulatory GTPase (NOG1) (2):
TRITD7Av1G051200, TRITD7Bv1G025540

Protein biosynthesis > ribosome biogenesis > large ribosomal subunit (LSU) > LSU processome > pre-60S ribosomal subunit nuclear assembly > regulatory GTPase (NUG2) (1):
TRITD5Bv1G038500

Protein biosynthesis > ribosome biogenesis > large ribosomal subunit (LSU) > LSU processome > pre-60S ribosomal subunit nuclear assembly > assembly factor (NOP4) (2):
TRITD5Bv1G219810, TRITD5Av1G222160

Protein biosynthesis > ribosome biogenesis > large ribosomal subunit (LSU) > LSU processome > pre-60S ribosomal subunit nuclear assembly > assembly factor (NSA1) (2):
TRITD2Av1G095690 TRITD2Bv1G096380

Protein biosynthesis > ribosome biogenesis > large ribosomal subunit (LSU) > LSU processome > pre-60S ribosomal subunit nuclear assembly > assembly factor (RPF1) (2):
TRITD4Av1G240260, TRITD7Av1G021370

Protein biosynthesis > ribosome biogenesis > large ribosomal subunit (LSU) > LSU processome > pre-60S ribosomal subunit nuclear assembly > assembly factor (EBP2) (2):
TRITD4Av1G229180, TRITD4Bv1G176650

Protein biosynthesis > ribosome biogenesis > large ribosomal subunit (LSU) > LSU processome > pre-60S ribosomal subunit nuclear assembly > assembly factor (NOP16) (2):
TRITD1Bv1G138600, TRITD1Av1G146430

Protein biosynthesis > ribosome biogenesis > large ribosomal subunit (LSU) > LSU processome > pre-60S ribosomal subunit nuclear assembly > assembly factor (NOP15) (3):
TRITD2Bv1G071140, TRITD6Bv1G003040, TRITD6Av1G001820

Protein biosynthesis > ribosome biogenesis > large ribosomal subunit (LSU) > LSU processome > pre-60S ribosomal subunit nuclear assembly > assembly factor (SMO4) (2):
TRITD1Bv1G041930, TRITD1Av1G032560

Protein biosynthesis > ribosome biogenesis > large ribosomal subunit (LSU) > LSU processome > pre-60S ribosomal subunit nuclear assembly > regulatory GTPase (NUG1/NSN1) (2):
TRITD2Av1G025240, TRITD2Bv1G032780

Identifier: 17.1.2.2.1
Parent bin: Protein biosynthesis > ribosome biogenesis > large ribosomal subunit (LSU) > LSU processome
Child terms with annotated genes: Protein biosynthesis > ribosome biogenesis > large ribosomal subunit (LSU) > LSU processome > pre-60S ribosomal subunit nuclear assembly > assembly factor (SSF1) (2); Protein biosynthesis > ribosome biogenesis > large ribosomal subunit (LSU) > LSU processome > pre-60S ribosomal subunit nuclear assembly > PES-BOP1-WDR12 (PeBoW) complex (6); Protein biosynthesis > ribosome biogenesis > large ribosomal subunit (LSU) > LSU processome > pre-60S ribosomal subunit nuclear assembly > ARPF2-ARRS1 assembly complex (6); Protein biosynthesis > ribosome biogenesis > large ribosomal subunit (LSU) > LSU processome > pre-60S ribosomal subunit nuclear assembly > assembly factor (NLE) (2); Protein biosynthesis > ribosome biogenesis > large ribosomal subunit (LSU) > LSU processome > pre-60S ribosomal subunit nuclear assembly > assembly factor (RID3) (2); Protein biosynthesis > ribosome biogenesis > large ribosomal subunit (LSU) > LSU processome > pre-60S ribosomal subunit nuclear assembly > regulatory GTPase (NOG1) (2); Protein biosynthesis > ribosome biogenesis > large ribosomal subunit (LSU) > LSU processome > pre-60S ribosomal subunit nuclear assembly > regulatory GTPase (NUG2) (1); Protein biosynthesis > ribosome biogenesis > large ribosomal subunit (LSU) > LSU processome > pre-60S ribosomal subunit nuclear assembly > assembly factor (NOP4) (2); Protein biosynthesis > ribosome biogenesis > large ribosomal subunit (LSU) > LSU processome > pre-60S ribosomal subunit nuclear assembly > assembly factor (NSA1) (2); Protein biosynthesis > ribosome biogenesis > large ribosomal subunit (LSU) > LSU processome > pre-60S ribosomal subunit nuclear assembly > assembly factor (RPF1) (2); Protein biosynthesis > ribosome biogenesis > large ribosomal subunit (LSU) > LSU processome > pre-60S ribosomal subunit nuclear assembly > assembly factor (EBP2) (2); Protein biosynthesis > ribosome biogenesis > large ribosomal subunit (LSU) > LSU processome > pre-60S ribosomal subunit nuclear assembly > assembly factor (NOP16) (2); Protein biosynthesis > ribosome biogenesis > large ribosomal subunit (LSU) > LSU processome > pre-60S ribosomal subunit nuclear assembly > assembly factor (NOP15) (3); Protein biosynthesis > ribosome biogenesis > large ribosomal subunit (LSU) > LSU processome > pre-60S ribosomal subunit nuclear assembly > assembly factor (SMO4) (2); Protein biosynthesis > ribosome biogenesis > large ribosomal subunit (LSU) > LSU processome > pre-60S ribosomal subunit nuclear assembly > regulatory GTPase (NUG1/NSN1) (2)
